Organism: Sarcophilus harrisii. Proteins placed by automatic annotation (unreviewed entries).

Sub-pathway: D-glucuronate from myo-inositol
Step 1 of 1: inositol oxygenase (EC 1.13.99.1). Genes: MIOX (G3VN73)
  myo-inositol + O2 = D-glucuronate + H2O + H(+) [RHEA:23696]

Pathway: myo-inositol degradation into D-glucuronate (polyol metabolism) in Sarcophilus harrisii.
